MapMan bin: Solute transport > carrier-mediated transport > CDF superfamily > CDF family > iron/zinc cation transporter (Fe/Zn-CDF)
Species: Solanum lycopersicum
Database: MapMan bin assignment (PLAZA 5.0)
Identifier: 24.2.9.2.1
Parent bin: Solute transport > carrier-mediated transport > CDF superfamily > CDF family

Genes assigned to this bin (2):
- Solyc09g074740.2
- Solyc09g074750.3
